Carbapenem biosynthesis - Rossellomorea sedimentorum
KEGG pathway rsj00332
Organism: Rossellomorea sedimentorum (Prokaryotes > Bacteria > Bacilli > Rossellomorea)
The steps and any description are KEGG's general ones. This genome's genes are matched to them by orthology.
Only part of this genome's gene assignments is listed here.
Class: Metabolism > Biosynthesis of other secondary metabolites

Carbapenems are broad-spectrum beta-lactam antibiotics, which are often considered as the antibiotics of last resort. A naturally occurring carbapenem, thienamycin, was first discovered in Streptomyces cattleya. This diagram shows how a simple carbapenem, carbapenem-3-carboxylate, is synthesized from malonyl-CoA and pyrroline-5-carboxylate. For structurally complex carbapenems, such as thienamycin, olivanic acid, epi-thienamycin and carbapenems of the OA-6129 group, uncertainty remains about the mechanism and timing for the inversion of the C-5 carbapenam bridgehead, the desaturation of the C-2/C-3 bond and the attachment of the C-2 and C-6 side chains.

Reactions:
- L-Glutamate => L-Glutamyl 5-phosphate. ATP + L-Glutamate <=> ADP + L-Glutamyl 5-phosphate (R00239, EC 2.7.2.11). Catalysed by glutamate 5-kinase: proB (V1502_12165).
